Pathway: Other types of O-glycan biosynthesis - Oncorhynchus nerka (sockeye salmon)
KEGG pathway one00514
Organism: Oncorhynchus nerka (sockeye salmon) (Eukaryotes > Animals > Fishes > other Teleostei)
The steps and any description are KEGG's general ones. This genome's genes are matched to them by orthology.
Class: Metabolism > Glycan biosynthesis and metabolism

O-linked glycosylation is the attachment of monosaccharides to the hydroxyl groups of amino acids, mostly serine and threonine, and is found in eukaryotes, archaea and bacteria. O-glycans exhibit diverse types of modifications where the innermost monosaccharide is N-acetylgalactosamine (map00512), mannose in mammals (map00515), and others (this map) including N-acetylglucosamine, fucose, glucose, galactose, mannose in yeast and arabinose in plants.

Reactions
- UDP-alpha-D-galactose + Procollagen 5-hydroxy-L-lysine <=> UDP + 5-(D-Galactosyloxy)-L-lysine-procollagen (R03380, EC 2.4.1.50). Catalysed by collagen beta-1,O-galactosyltransferase: 115101596, 115103999, 115108364, 115110086, 115119422, 115127516, 115144941.
- UDP-N-acetyl-D-galactosamine + [Protein]-L-serine <=> UDP + Tn antigen (R05907, EC 2.4.1.41). Catalysed by polypeptide N-acetylgalactosaminyltransferase: 115102143, galnt6 (115102674), 115104726, 115104901, 115105515, galnt14 (115107780), 115108299, 115108332, 115108641, galnt18a (115109612), 115111747, 115112210, 115112845, 115113634, 115116456, 115118775, 115118776, 115124931, galnt15 (115128668), 115130173, 115131324, 115132513, 115133045, 115133047, 115133807, 115134033, 115134050, 115134052, 115135931, galnt17 (115136779), 115137490, 115137568, 115139388, 115140216, galnt13 (115140396), 115140838, 115141802, 115144317, galnt3 (115144902), 115145615, 115145616.
- UDP-D-galactose + Tn antigen <=> UDP + Thomsen-Friedenreich antigen (R05908, EC 2.4.1.122). Catalysed by glycoprotein-N-acetylgalactosamine 3-beta-galactosyltransferase: 115102577, 115110926, 115118143, 115128797, 115132713, c1galt1lb (115143173); C1GALT1-specific chaperone 1: 115129948, 115131188.
- Dolichyl phosphate D-mannose + [Protein]-L-serine <=> Dolichyl phosphate + G13027 (R07620, EC 2.4.1.109). Catalysed by dolichyl-phosphate-mannose-protein mannosyltransferase: pomt2 (115138492), pomt1 (115139749).
- UDP-D-xylose + G13051 <=> UDP + G03532 (R09290, EC 2.4.2.42). Catalysed by UDP-D-xylose:beta-D-glucoside alpha-1,3-D-xylosyltransferase: 115109690, gxylt1b (115115698), 115137055, 115143407.
- GDP-L-fucose + [Protein]-L-serine <=> GDP + G13052 (R09295, EC 2.4.1.221). Catalysed by peptide-O-fucosyltransferase: pofut2 (115115752), pofut1 (115125405), 115131263.
- UDP-N-acetyl-D-glucosamine + G13052 <=> UDP + G13053 (R09296, EC 2.4.1.222). Catalysed by fringe: 115104164, 115110309, 115115732, 115123394, mfng (115127654), rfng (115144263).
- CMP-N-acetylneuraminate + G13054 <=> CMP + G05914 (R09297, EC 2.4.3.6). Catalysed by N-acetyllactosaminide alpha-2,3-sialyltransferase (sialyltransferase 6): 115103268, 115108588, 115114194, 115145200.
- CMP-N-acetylneuraminate + G13054 <=> CMP + G10982 (R09298, EC 2.4.3.1). Catalysed by beta-galactoside alpha-2,6-sialyltransferase (sialyltransferase 1): st6gal1 (115106811); beta-galactoside alpha-2,6-sialyltransferase (sialyltransferase 2): 115117282, st6gal2a (115125434), 115129715, 115133197.
- UDP-D-galactose + G13053 <=> UDP + G13054 (R09299, EC 2.4.1.-). Catalysed by beta-1,4-galactosyltransferase 1: 115116662, 115116883, 115129493, 115130741, 115137371, 115137545; beta-1,4-galactosyltransferase 2: 115103087, 115114420; beta-1,4-galactosyltransferase 3: b4galt3 (115101978), 115105038, si:dkey-199f5.8 (115141165).
- UDP-N-acetyl-D-glucosamine + [Protein]-L-serine <=> UDP + G12573 (R09304, EC 2.4.1.255). Catalysed by protein O-GlcNAc transferase: ogt.1 (115129195), 115130084; EGF domain-specific O-GlcNAc transferase: eogt (115143326), 115144866.
- UDP-D-glucose + [Protein]-L-serine <=> UDP + G13051 (R09315, EC 2.4.1.376). Catalysed by EGF-domain serine glucosyl/xylosyltransferase: poglut1 (115129773).
- UDP-D-glucose + G13052 <=> UDP + G10981 (R09316, EC 2.4.1.-). Catalysed by UDP-glucose:O-linked fucose beta-1,3-glucosyltransferase: b3glcta (115106799), 115137514.
- UDP-D-xylose + G03532 <=> UDP + G10913 (R12637, EC 2.4.2.62). Catalysed by xylosyl alpha-1,3-xylosyltransferase: 115109182.

Other genes on the map
- pofut3 (115118297): alpha-(1,3)-fucosyltransferase 10 [K09669; EC 2.4.1.221]
- pofut4 (115125852): alpha-(1,3)-fucosyltransferase 11 [K11257; EC 2.4.1.221]
